Ubiquinone biosynthesis in Ectobacillus JY-23

Genome GCF_023022965.1 (Bacilli); 1 of 9 orthologous groups present.

- UbiG, 2-polyprenyl-6-hydroxyphenol methylase (COG2227; EC 2.1.1.222): MUG87_RS08195 (WP_247086992.1, 247 aa), MUG87_RS19475 (WP_247084385.1, 242 aa)
  a 3-(all-trans-polyprenyl)benzene-1,2-diol + S-adenosyl-L-methionine = a 2-methoxy-6-(all-trans-polyprenyl)phenol + S-adenosyl-L-homocysteine + H(+)
Not found in this genome: UbiC (COG3161), UbiA (COG0382), UbiD (COG0043), UbiX (COG0163), UbiH (COG0654), AarF (COG0661), COQ7 (COG2941), COQ4 (COG5031)
